Pantothenate/CoA biosynthesis in Jonesia denitrificans DSM 20603

Genome GCF_000024065.1 (Actinomycetota); 8 of 13 orthologous groups present.

- PanB, Ketopantoate hydroxymethyltransferase (COG0413; EC 2.1.2.11): JDEN_RS07490 (WP_015771766.1, 273 aa)
- PanD, Aspartate 1-decarboxylase (COG0853; EC 4.1.1.11): JDEN_RS10535 (WP_143713306.1, 142 aa)
- GadA, Aspartate 1-decarboxylase (COG0076; EC 4.1.1.11): JDEN_RS08285 (WP_015771922.1, 531 aa)
- PanC, Pantothenate synthetase (pantoate--beta-alanine ligase, AMP-forming) (COG0414; EC 6.3.2.1): JDEN_RS10540 (WP_197713016.1, 301 aa)
- CoaA, Pantothenate kinase (COG1072; EC 2.7.1.33): JDEN_RS03125 (WP_015770914.1, 324 aa)
- CoaBC, Phosphopantothenoylcysteine synthetase (COG0452; EC 4.1.1.36;EC 6.3.2.5): JDEN_RS06630 (WP_015771600.1, 417 aa)
- CoaD, Phosphopantetheine adenylyltransferase (COG0669; EC 2.7.7.3): JDEN_RS08405 (WP_015771946.1, 160 aa)
- CoaE, Dephospho-CoA kinase (COG0237; EC 2.7.1.24): JDEN_RS06215 (WP_041287846.1, 198 aa)
Not found in this genome: PanE (COG1893), aPPS (COG1701), PanK (COG5146), PoK (COG1829), CAB4 (COG1019)
